Beta-ketoadipate pathway in Caballeronia hypogeia

Class: Aromatic compound metabolism. Proteins placed by automatic annotation (unreviewed entries).

Sub-pathway: 5-oxo-4,5-dihydro-2-furylacetate from catechol
Step 1 of 3: catechol 1,2-dioxygenase (EC 1.13.11.1). Genes: AWB79_04394 (A0A158BX84), AWB79_06401 (A0A158D3T4)
  catechol + O2 = cis,cis-muconate + 2 H(+) [RHEA:23852]
Step 3 of 3: muconolactone Delta-isomerase (EC 5.3.3.4). Genes: AWB79_04393 (A0A158BX75), AWB79_06398 (A0A158D3M9)
  (S)-muconolactone = (4,5-dihydro-5-oxofuran-2-yl)-acetate [RHEA:12348]
